# Cell wall organisation > cutin and suberin

Organism: Cucumis sativus L.
Source: MapMan bin assignment (PLAZA 5.0)

Cell wall organisation > cutin and suberin > cuticular lipid formation (28):
CsaV3_4G029030 CsaV3_1G014400 CsaV3_3G043880 CsaV3_6G014930 CsaV3_3G010310 CsaV3_1G036060 CsaV3_7G030640 CsaV3_6G006560 CsaV3_5G000250 CsaV3_1G029420 CsaV3_6G033730 CsaV3_3G010290 CsaV3_6G000600 CsaV3_6G004090 CsaV3_3G039690 CsaV3_6G014940 CsaV3_4G017410 CsaV3_7G034800 CsaV3_6G008970 CsaV3_3G007770 CsaV3_2G011470 CsaV3_3G029940 CsaV3_5G008230 CsaV3_3G034040 CsaV3_6G000610
CsaV3_3G011020 CsaV3_5G035630 CsaV3_3G010300

Cell wall organisation > cutin and suberin > alkyl-hydrocinnamate biosynthesis (1):
- CsaV3_1G000360

Cell wall organisation > cutin and suberin > biosynthesis regulation (6):
- CsaV3_1G030200
- CsaV3_2G002900
- CsaV3_3G046440
- CsaV3_4G001520
- CsaV3_4G002470
- CsaV3_6G007850

Cell wall organisation > cutin and suberin > export (5):
- CsaV3_1G007700
- CsaV3_6G039210
- CsaV3_2G002520
- CsaV3_5G030220
- CsaV3_6G039200

Cell wall organisation > cutin and suberin > cutin polyester biosynthesis (5):
- CsaV3_5G001650
- CsaV3_2G010110
- CsaV3_1G045060
- CsaV3_3G039340
- CsaV3_3G017330

Identifier: 21.9
Parent bin: Cell wall organisation
Child terms with annotated genes: Cell wall organisation > cutin and suberin > cuticular lipid formation (28); Cell wall organisation > cutin and suberin > alkyl-hydrocinnamate biosynthesis (1); Cell wall organisation > cutin and suberin > biosynthesis regulation (6); Cell wall organisation > cutin and suberin > export (5); Cell wall organisation > cutin and suberin > cutin polyester biosynthesis (5)
